Organism: Devosia limi DSM 17137. Proteins placed by automatic annotation (unreviewed entries).

Member: long-chain-acyl-CoA dehydrogenase (EC 1.3.8.8); medium-chain acyl-CoA dehydrogenase (EC 1.3.8.7). Genes: fadE (VW29_16000, A0A0F5LKB6)
  a long-chain 2,3-saturated fatty acyl-CoA + oxidized [electron-transfer flavoprotein] + H(+) = a long-chain (2E)-enoyl-CoA + reduced [electron-transfer flavoprotein] [RHEA:17721]
  a medium-chain 2,3-saturated fatty acyl-CoA + oxidized [electron-transfer flavoprotein] + H(+) = a medium-chain (2E)-enoyl-CoA + reduced [electron-transfer flavoprotein] [RHEA:14477]
Member: 3-hydroxyacyl-CoA dehydrogenase (EC 1.1.1.35). Genes: VW29_15995 (A0A0F5LJW6)
  a (3S)-3-hydroxyacyl-CoA + NAD(+) = a 3-oxoacyl-CoA + NADH + H(+) [RHEA:22432]

Pathway: fatty acid beta-oxidation (lipid metabolism) in Devosia limi DSM 17137.
